One subsystem of EMBL GEMs Ralstonia mannitolilytica SN82F48, a genome-scale metabolic model of Ralstonia mannitolilytica SN82F48: 16 reactions and 16 genes.
The model file names no subsystems; reactions are grouped by the subsystem or pathway that their identifiers have in BiGG, VMH, KEGG or MetaCyc, so a group may be only a fragment of its pathway.

1. Homoserine O trans acetylase, EC 2.3.1.31
   Acetyl-CoA + L-Homoserine <-> CoA + O Acetyl L homoserine  (cytosol)
   Genes: TK49_RS12580 or (metW and WP_099050671.1)

2. O acetylhomoserine  thiol  lyase, EC 2.5.1.49
   Hydrogen sulfide + O Acetyl L homoserine -> Acetate + H+ + L-Homocysteine  (cytosol)
   Genes: TK49_RS20385 or TK49_RS18650 or TK49_RS12580

3. Adenosylhomocysteinase, EC 3.3.1.1
   S-Adenosyl-L-homocysteine + H2O <-> Adenosine + L-Homocysteine  (cytosol)
   Genes: ahcY

4. Methionine synthase, EC 2.1.1.13
   5-Methyltetrahydrofolate + L-Homocysteine -> H+ + L-Methionine + 5,6,7,8-Tetrahydrofolate  (cytosol)
   Genes: metE or WP_082076286.1

5. Methionine adenosyltransferase, EC 2.5.1.6
   ATP + H2O + L-Methionine -> S-Adenosyl-L-methionine + Phosphate + Diphosphate  (cytosol)
   Genes: metK

6. Cytosine 5 methyltransferase, EC 2.1.1.37
   S-Adenosyl-L-methionine + Cytosine <-> S-Adenosyl-L-homocysteine + H+ + 5-Methylcytosine  (cytosol)

7. S-adenosylhomocysteine nucleosidase, EC 3.2.2.9
   S-Adenosyl-L-homocysteine + H2O -> Adenine + S-Ribosyl-L-homocysteine  (cytosol)
   Genes: TK49_RS19860

8. Methionine oxidation (spontaneous)
   Hydrogen peroxide + L-Methionine -> H2O + L-Methionine Sulfoxide  (cytosol)
   Genes: none (spontaneous)

9. L-methionine-S-oxide reductase, EC 1.8.4.14
   L-Methionine Sulfoxide + Reduced thioredoxin -> H2O + L-Methionine + Oxidized thioredoxin  (cytosol)
   Genes: msrA or (TK49_RS06475 and msrA) or (msrA and trxA) or (msrA and trxA)

10. Methionine oxidation 2 (spontaneous)
   Hydrogen peroxide + L-Methionine -> H2O + L-methionine-R-sulfoxide  (cytosol)
   Genes: none (spontaneous)

11. L-methionine-R-sulfoxide reductase, EC 1.8.4.14
   L-methionine-R-sulfoxide + Reduced thioredoxin -> H2O + L-Methionine + Oxidized thioredoxin  (cytosol)
   Genes: (TK49_RS06475 and msrB) or (trxA and msrB) or (trxA and msrB)

12. METS, EC 2.1.1.13
   5-Methyltetrahydrofolate + L-Homocysteine -> L-Methionine + 5,6,7,8-Tetrahydrofolate  (cytosol)
   Genes: metE or WP_082076286.1

13. Homoserine O-succinyltransferase, EC 2.3.1.46
   L-Homoserine + Succinyl-CoA -> CoA + O-Succinyl-L-homoserine  (cytosol)

14. O-succinylhomoserine lyase (L-cysteine), EC 2.5.1.48
   L-Cysteine + O-Succinyl-L-homoserine -> L-Cystathionine + H+ + Succinate  (cytosol)
   Genes: TK49_RS12580

15. Cystathionine b-lyase, EC 4.4.1.8
   L-Cystathionine + H2O -> L-Homocysteine + Ammonium + Pyruvate  (cytosol)
   Genes: metC or TK49_RS12165 or TK49_RS12580

16. O-succinylhomoserine lyase (H2S), EC 2.5.1.48
   Hydrogen sulfide + O-Succinyl-L-homoserine -> H+ + L-Homocysteine + Succinate  (cytosol)
   Genes: TK49_RS12580

Subsystem: Methionine Metabolism